# Sulfur metabolism - Flavobacterium capsici
KEGG pathway fcj00920
Organism: Flavobacterium capsici (Prokaryotes > Bacteria > Bacteroidota > Flavobacterium)
The steps and any description are KEGG's general ones. This genome's genes are matched to them by orthology.
Only part of this genome's gene assignments is listed here.
Class: Metabolism > Energy metabolism

Reactions:
L-Serine => O-Acetyl-L-serine. L-Serine + Acetyl-CoA <=> O-Acetyl-L-serine + CoA (R00586, EC 2.3.1.30). Catalysed by serine O-acetyltransferase: RN605_13145.
3'-Phosphoadenylyl sulfate => Adenylyl sulfate. 3'-Phosphoadenylyl sulfate + H2O <=> Adenylyl sulfate + Orthophosphate (R00508, EC 3.1.3.7). Catalysed by bifunctional oligoribonuclease and PAP phosphatase NrnA: RN605_05085.
Thiosulfate => Sulfite. Thiosulfate + Cyanide ion <=> Sulfite + Thiocyanate (R01931, EC 2.8.1.1). Catalysed by thiosulfate sulfurtransferase: RN605_07260.
